Triacylglycerol degradation in Chelonoidis abingdonii

Class: Glycerolipid metabolism. Proteins placed by automatic annotation (unreviewed entries).

Member: triacylglycerol lipase (EC 3.1.1.3); hormone-sensitive lipase (EC 3.1.1.79). Genes: LIPE (A0A8C0G9F2)
  a triacylglycerol + H2O = a diacylglycerol + a fatty acid + H(+) [RHEA:12044]
  1-(9Z-octadecenoyl)-glycerol + H2O = glycerol + (9Z)-octadecenoate + H(+) [RHEA:38487]
  1,2,3-tri-(9Z-octadecenoyl)-glycerol + H2O = di-(9Z)-octadecenoylglycerol + (9Z)-octadecenoate + H(+) [RHEA:38575]
  2-(9Z-octadecenoyl)-glycerol + H2O = glycerol + (9Z)-octadecenoate + H(+) [RHEA:38491]
  1,2-di-(9Z-octadecenoyl)-glycerol + (9Z)-octadecenoate + H(+) = 1,2,3-tri-(9Z-octadecenoyl)-glycerol + H2O [RHEA:38379]
  2-(5Z,8Z,11Z,14Z-eicosatetraenoyl)-glycerol + H2O = glycerol + (5Z,8Z,11Z,14Z)-eicosatetraenoate + H(+) [RHEA:26132]
  1,2-di-(9Z-octadecenoyl)-sn-glycerol + H2O = (9Z-octadecenoyl)-glycerol + (9Z)-octadecenoate + H(+) [RHEA:39935]
  1,3-di-(9Z-octadecenoyl)-glycerol + H2O = 1-(9Z-octadecenoyl)-glycerol + (9Z)-octadecenoate + H(+) [RHEA:39939]
  2,3-di-(9Z)-octadecenoyl-sn-glycerol + H2O = 2-(9Z-octadecenoyl)-glycerol + (9Z)-octadecenoate + H(+) [RHEA:38383]
  1,2-di-(9Z-octadecenoyl)-glycerol + H2O = 2-(9Z-octadecenoyl)-glycerol + (9Z)-octadecenoate + H(+) [RHEA:38659]
  1-O-hexadecyl-2-acetyl-sn-glycerol + H2O = 1-O-hexadecyl-sn-glycerol + acetate + H(+) [RHEA:38563]
  cholesteryl (9Z-octadecenoate) + H2O = cholesterol + (9Z)-octadecenoate + H(+) [RHEA:33875]
  all-trans-retinyl hexadecanoate + H2O = all-trans-retinol + hexadecanoate + H(+) [RHEA:13933]
  a diacylglycerol + H2O = a monoacylglycerol + a fatty acid + H(+) [RHEA:32731]
  a monoacylglycerol + H2O = glycerol + a fatty acid + H(+) [RHEA:15245]
  1,2-di-(9Z-octadecenoyl)-glycerol + H2O = (9Z-octadecenoyl)-glycerol + (9Z)-octadecenoate + H(+) [RHEA:38455]
